EMBL GEMs Acidovorax temperans KY4: Glycine and Serine Metabolism
Organism: Acidovorax temperans KY4
9 reactions and 13 genes.
The model file names no subsystems; reactions are grouped by the subsystem or pathway that their identifiers have in BiGG, VMH, KEGG or MetaCyc, so a group may be only a fragment of its pathway.

reaction | equation | compartment | EC | gene rule | PMID
DSERDHr: D-serine dehydrogenase | NADP+ + D-Serine <-> 2-Aminomalonate semialdehyde + H+ + NADPH | cytosol | - | WP_044396158.1 | -
LSERDHr: L-serine dehydrogenase | NADP+ + L-Serine <-> 2-Aminomalonate semialdehyde + H+ + NADPH | cytosol | 1.1.1.276 | WP_044396158.1 | -
GLYCK2: Glycerate kinase | ATP + (R)-Glycerate -> D-Glycerate 2-phosphate + ADP + H+ | cytosol | 2.7.1.31 | WP_044398911.1 | -
PGCD: Phosphoglycerate dehydrogenase | 3-Phospho-D-glycerate + NAD+ -> 3-Phosphohydroxypyruvate + H+ + NADH | cytosol | 1.1.1.95 | WP_044394798.1 or WP_044395783.1 or WP_044398846.1 | -
PSERT: Phosphoserine transaminase | 3-Phosphohydroxypyruvate + L-Glutamate -> 2-Oxoglutarate + O-Phospho-L-serine | cytosol | 2.6.1.52 | WP_044398578.1 | -
PSP_L: Phosphoserine phosphatase (L-serine) | H2O + O-Phospho-L-serine -> Phosphate + L-Serine | cytosol | 3.1.3.3 | WP_044397536.1 or WP_044398160.1 | -
GHMT2r: Glycine hydroxymethyltransferase, reversible | L-Serine + 5,6,7,8-Tetrahydrofolate <-> Glycine + H2O + 5,10-Methylenetetrahydrofolate | cytosol | 2.1.2.1 | glyA | -
GLYAT: Glycine C-acetyltransferase | Acetyl-CoA + Glycine <-> L-2-Amino-3-oxobutanoate + CoA | cytosol | 2.3.1.37 | - | -
SERD_L: L-serine deaminase | L-Serine -> Ammonium + Pyruvate | cytosol | 4.3.1.19 | WP_044397157.1 or WP_044399763.1 or WP_044401902.1 or WP_044402521.1 | -

Genes: WP_044396158.1, glyA, WP_044398911.1, WP_044394798.1, WP_044395783.1, WP_044398846.1, WP_044398578.1, WP_044397536.1, WP_044398160.1, WP_044397157.1, WP_044399763.1, WP_044401902.1, WP_044402521.1